Tetrahydrofolate biosynthesis in Oceanisphaera arctica

Class: Cofactor biosynthesis. Proteins placed by automatic annotation (unreviewed entries).

Sub-pathway: 2-amino-4-hydroxy-6-hydroxymethyl-7,8-dihydropteridine diphosphate from 7,8-dihydroneopterin triphosphate
Step 3 of 4: dihydroneopterin aldolase (EC 4.1.2.25); 7,8-dihydroneopterin epimerase (EC 5.1.99.8). Genes: UN63_06480 (A0A2P5TNA1)
  7,8-dihydroneopterin = 6-hydroxymethyl-7,8-dihydropterin + glycolaldehyde [RHEA:10540]
  7,8-dihydroneopterin = 7,8-dihydromonapterin [RHEA:45328]

Sub-pathway: 7,8-dihydrofolate from 2-amino-4-hydroxy-6-hydroxymethyl-7,8-dihydropteridine diphosphate and 4-aminobenzoate
Step 1 of 2: dihydropteroate synthase (EC 2.5.1.15). Genes: UN63_00625 (A0A2P5TRL9)
  (7,8-dihydropterin-6-yl)methyl diphosphate + 4-aminobenzoate = 7,8-dihydropteroate + diphosphate [RHEA:19949]

Sub-pathway: 5,6,7,8-tetrahydrofolate from 7,8-dihydrofolate
Step 1 of 1: dihydrofolate reductase (EC 1.5.1.3). Genes: UN63_13540 (A0A2P5TJM9)
  (6S)-5,6,7,8-tetrahydrofolate + NADP(+) = 7,8-dihydrofolate + NADPH + H(+) [RHEA:15009]

Not placed at a step:
Other members. Genes: UN63_09365 (A0A2P5TLP8)
